UMP biosynthesis via salvage pathway in Lodderomyces metapsilosis

Class: Pyrimidine metabolism. Proteins placed by automatic annotation (unreviewed entries).

Sub-pathway: UMP from uridine
Step 1 of 1: uridine/cytidine kinase (EC 2.7.1.48). Genes: I9W82_003175 (A0A8H8DAL7)
  cytidine + ATP = CMP + ADP + H(+) [RHEA:24674]
  uridine + ATP = UMP + ADP + H(+) [RHEA:16825]
